A KEGG organism pathway
Organism: Caproicibacterium lactatifermentans (Prokaryotes > Bacteria > Clostridia > Caproicibacterium)
Derived from the reference map by orthology, which does not show that the pathway is active here.
Only part of this genome's gene assignments is listed here.

Genes:
htpG (GJQ69_03530): molecular chaperone HtpG [K04079]

Name of this pathway: Protein processing in endoplasmic reticulum - Caproicibacterium lactatifermentans
KEGG pathway clf04141
Class: Genetic Information Processing > Folding, sorting and degradation
